A KEGG organism pathway
Organism: Electrophorus electricus (electric eel) (Eukaryotes > Animals > Fishes > Gymnotiformes)
The steps and any description are KEGG's general ones. This genome's genes are matched to them by orthology.

[Genes]
- eef1a1l3 (113573810): elongation factor 1-alpha-like [K03231]
- 113578433: elongation factor 1-alpha [K03231]
- 113578434: elongation factor 1-alpha-like [K03231]
- eef1a1a (113580309): elongation factor 1-alpha 1-like [K03231]
- eef1a2 (113586171): elongation factor 1-alpha 2 [K03231]
- eef1a1b (113586593): elongation factor 1-alpha 1 [K03231]
- senp2 (113582750): LOW QUALITY PROTEIN: sentrin-specific protease 2-like [K03345; EC 3.4.22.68]
- nmd3 (113588296): 60S ribosomal export protein NMD3 [K07562]
- ran (113570736): GTP-binding nuclear protein Ran [K07936]
- tpra (113587944): nucleoprotein TPR-like [K09291]
- ube2ia (113573440): SUMO-conjugating enzyme UBC9-B isoform X1 [K10577]
- ube2ib (113578458): SUMO-conjugating enzyme UBC9-B-like [K10577]
- 113583736: SUMO-conjugating enzyme UBC9-like [K10577]
- 113567680: small ubiquitin-related modifier 2-like [K12160]
- sumo3b (113574650): small ubiquitin-related modifier 3-like isoform X1 [K12160]
- sumo3a (113582774): small ubiquitin-related modifier 3-like [K12160]
- sumo1 (113584103): small ubiquitin-related modifier 1 [K12160]
- sumo2a (113584791): small ubiquitin-related modifier 2 [K12160]
- ranbp2 (113574619): E3 SUMO-protein ligase RanBP2-like [K12172; EC 2.3.2.-]
- ddx39b (113590327): spliceosome RNA helicase DDX39B isoform X1 [K12812; EC 5.6.2.7]
- acin1b (113578280): apoptotic chromatin condensation inducer in the nucleus-like isoform X1 [K12875]
- acin1a (113589191): apoptotic chromatin condensation inducer in the nucleus [K12875]
- rbm8a (113579557): RNA-binding protein 8A [K12876]
- magoh (113581082): protein mago nashi homolog [K12877]
- thoc1 (113588250): THO complex subunit 1 [K12878]
- thoc2 (113589394): THO complex subunit 2 isoform X1 [K12879]
- thoc3 (113573403): THO complex subunit 3 [K12880]
- alyref (113571439): THO complex subunit 4 isoform X1 [K12881]
- ncbp1 (113577126): nuclear cap-binding protein subunit 1 [K12882]
- ncbp2 (113568869): nuclear cap-binding protein subunit 2 [K12883]
- eif4a3 (113586514): eukaryotic initiation factor 4A-III [K13025; EC 5.6.2.7]
- pnn (113571140): LOW QUALITY PROTEIN: pinin [K13114]
- snupn (113573649): snurportin-1 isoform X1 [K13151]
- srrm1 (113589227): LOW QUALITY PROTEIN: serine/arginine repetitive matrix protein 1-like [K13171]
- thoc5 (113571829): THO complex subunit 5 homolog [K13174]
- thoc6 (113580869): THO complex subunit 6 homolog [K13175]
- thoc7 (113587327): THO complex subunit 7 homolog [K13176]
- sec13 (113583732): protein SEC13 homolog [K14004]
- nxf1a (113582011): nuclear RNA export factor 1-like [K14284]
- nxf1b (113590814): nuclear RNA export factor 1-like [K14284]
- nxt2 (113582031): NTF2-related export protein 2 isoform X1 [K14285]
- xpot (113573656): exportin-T [K14288]
- xpo5 (113586675): exportin-5 isoform X1 [K14289]
- xpo1a (113579656): exportin-1 [K14290]
- xpo1b (113582158): exportin-1-like [K14290]
- phax (113589025): phosphorylated adapter RNA export protein [K14291]
- kpnb1 (113581133): importin subunit beta-1 [K14293]
- pym1 (113589452): partner of Y14 and mago [K14294]
- nup50 (113573550): nuclear pore complex protein Nup50 [K14295]
- nup153 (113586984): nuclear pore complex protein Nup153 [K14296]
- nup98 (113582489): nuclear pore complex protein Nup98-Nup96 isoform X1 [K14297]
- rae1 (113569673): mRNA export factor isoform X1 [K14298]
- seh1l (113585427): nucleoporin SEH1 [K14299]
- nup133 (113579634): nuclear pore complex protein Nup133 isoform X1 [K14300]
- nup107 (113569670): nuclear pore complex protein Nup107 [K14301]
- nup37 (113584585): nucleoporin Nup37 [K14302]
- nup160 (113588772): LOW QUALITY PROTEIN: nuclear pore complex protein Nup160-like [K14303]
- nup85 (113567677): nuclear pore complex protein Nup85 [K14304]
- nup43 (113589756): nucleoporin Nup43 [K14305]
- nup62l (113589393): nuclear pore complex protein Nup62 [K14306]
- nup58 (113574381): nucleoporin p58/p45 [K14307]
- nup54 (113586301): nuclear pore complex protein Nup54 [K14308]
- nup93 (113589788): nuclear pore complex protein Nup93 [K14309]
- nup205 (113570904): LOW QUALITY PROTEIN: nuclear pore complex protein Nup205 [K14310]
- nup188 (113590044): nuclear pore complex protein Nup188 [K14311]
- nup155 (113573312): nuclear pore complex protein Nup155 [K14312]
- nup35 (113574660): nuclear pore complex protein Nup53 [K14313]
- nup210 (113572329): nuclear pore complex protein Nup210 [K14314]
- ndc1 (113576498): nucleoporin NDC1 [K14315]
- pom121 (113575115): nuclear pore complex protein Nup121 [K14316]
- nup214 (113587317): nuclear pore complex protein Nup214 [K14317]
- nup88 (113581002): nuclear pore complex protein Nup88 [K14318]
- rangap1a (113584842): ran GTPase-activating protein 1-like [K14319]
- aaas (113577271): aladin [K14320]
- nup42 (113590693): nucleoporin-like protein 2 [K14321]
- casc3 (113569857): protein CASC3 [K14323]
- sap18 (113588666): histone deacetylase complex subunit SAP18 [K14324]
- rnps1 (113590970): LOW QUALITY PROTEIN: RNA-binding protein with serine-rich domain 1-like [K14325]
- upf1 (113585957): regulator of nonsense transcripts 1 [K14326; EC 5.6.2.5, 5.6.2.3]
- upf2 (113573652): regulator of nonsense transcripts 2 [K14327]
- upf3b (113582663): regulator of nonsense transcripts 3 [K14328]
- upf3a (113592043): regulator of nonsense transcripts 3 [K14328]
- kpna5 (113578951): importin subunit alpha-6 isoform X1 [K15042]
- kpna6 (113587714): importin subunit alpha-7 [K15042]
- kpna2 (113575217): importin subunit alpha-1-like [K15043]
- kpna7 (113581660): importin subunit alpha-5-like isoform X1 [K15043]
- kpna2 (113583268): importin subunit alpha-1 [K15043]
- tnpo3 (113579996): transportin-3 [K15436]
- cse1l (113568302): exportin-2 [K18423]
- xpo7 (113572342): exportin-7 [K18460]
- ddx19a (113570403): ATP-dependent RNA helicase DDX19A-like isoform X1 [K18655; EC 5.6.2.7]
- ddx19b (113585535): ATP-dependent RNA helicase DDX19B [K18655; EC 5.6.2.7]
- gle1 (113590669): nucleoporin GLE1 [K18723]
- tnpo1 (113576043): transportin-1 isoform X1 [K18752]
- ipo8 (113584425): importin-8 [K18755]
- ipo4 (113575676): importin-4 [K20221]
- ipo5 (113574920): importin-5 [K20222]
- ipo7 (113578270): importin-7 [K20223]
- ipo9 (113578904): importin-9 isoform X1 [K20224]
- tmem33 (113570763): transmembrane protein 33 [K20724]
- 113568126: importin subunit alpha-4-like [K23583]
- kpna3 (113577482): importin subunit alpha-4 [K23583]
- kpna4 (113588289): importin subunit alpha-3 [K23583]
- kpna1 (113581226): importin subunit alpha-5 isoform X1 [K23940]
- ahctf1 (113571098): protein ELYS [K25129]
- ipo11 (113587511): importin-11 [K25201]
- xpo4 (113588658): exportin-4 [K25203]
- xpo6 (113575223): exportin-6 [K25204]

The pathway described above: Nucleocytoplasmic transport - Electrophorus electricus (electric eel)
KEGG pathway eee03013
Class: Genetic Information Processing > Translation
